Protein modification > phosphorylation > protein serine/threonine phosphatase superfamily > PPM/PP2C Mn/Mg-dependent phosphatase families > clade C phosphatase
Actinidia chinensis, MapMan bin assignment (PLAZA 5.0)

Identifier: 18.4.25.2.3
Parent bin: Protein modification > phosphorylation > protein serine/threonine phosphatase superfamily > PPM/PP2C Mn/Mg-dependent phosphatase families

Genes assigned to this bin (9):
- Actinidia00028
- Actinidia03387
- Actinidia05309
- Actinidia07038
- Actinidia13141
- Actinidia14305
- Actinidia23943
- Actinidia25950
- Actinidia40257
